Tyrosine, Tryptophan, and Phenylalanine Metabolism in Lacinutrix mariniflava AKS432
Subsystem of EMBL GEMs Lacinutrix mariniflava AKS432, a genome-scale metabolic model of Lacinutrix mariniflava AKS432. It holds 22 reactions and 21 genes.
The model file names no subsystems; reactions are grouped by the subsystem or pathway that their identifiers have in BiGG, VMH, KEGG or MetaCyc, so a group may be only a fragment of its pathway.

- D-Erythrose 4-phosphate + H2O + Phosphoenolpyruvate -> 2-Dehydro-3-deoxy-D-arabino-heptonate 7-phosphate + Phosphate in the cytosol. 3-deoxy-D-arabino-heptulosonate 7-phosphate synthetase (EC 2.5.1.54), encoded by WP_055448021.1.
- 2-Dehydro-3-deoxy-D-arabino-heptonate 7-phosphate -> 3-Dehydroquinate + Phosphate in the cytosol. 3-dehydroquinate synthase (EC 4.2.3.4), encoded by WP_055445874.1 or WP_055448632.1.
- 3-Dehydroquinate -> 3-Dehydroshikimate + H2O in the cytosol. 3-dehydroquinate dehydratase, irreversible (EC 4.2.1.10), encoded by WP_055446207.1.
- 3-Dehydroshikimate + H+ + Nicotinamide adenine dinucleotide phosphate - reduced <-> Nicotinamide adenine dinucleotide phosphate + Shikimate in the cytosol. Shikimate dehydrogenase (EC 1.1.1.282), encoded by WP_055448947.1.
- ATP + Shikimate -> ADP + H+ + Shikimate 5-phosphate in the cytosol. Shikimate kinase (EC 2.7.1.71), encoded by WP_055448632.1.
- Phosphoenolpyruvate + Shikimate 5-phosphate <-> 5-O-(1-Carboxyvinyl)-3-phosphoshikimate + Phosphate in the cytosol. 3-phosphoshikimate 1-carboxyvinyltransferase (EC 2.5.1.19), encoded by WP_055448028.1.
- 5-O-(1-Carboxyvinyl)-3-phosphoshikimate -> Chorismate + Phosphate in the cytosol. Chorismate synthase (EC 4.2.3.5), encoded by WP_055446049.1.
- Chorismate + L-Glutamine -> Anthranilate + L-Glutamate + H+ + Pyruvate in the cytosol. Anthranilate synthase (EC 4.1.3.27), encoded by WP_055448146.1 or WP_055448148.1 or (WP_055448147.1 and WP_055448148.1).
- Anthranilate + 5-Phospho-alpha-D-ribose 1-diphosphate -> Diphosphate + N-(5-Phospho-D-ribosyl)anthranilate in the cytosol. Anthranilate phosphoribosyltransferase (EC 2.4.2.18), encoded by WP_055448146.1 or WP_055448148.1.
- N-(5-Phospho-D-ribosyl)anthranilate -> 1-(2-Carboxyphenylamino)-1-deoxy-D-ribulose 5-phosphate in the cytosol. Phosphoribosylanthranilate isomerase (irreversible) (EC 5.3.1.24), encoded by WP_055448144.1.
- 1-(2-Carboxyphenylamino)-1-deoxy-D-ribulose 5-phosphate + H+ -> C'-(3-Indolyl)-glycerol 3-phosphate + CO2 + H2O in the cytosol. Indole-3-glycerol-phosphate synthase (EC 4.1.1.48), encoded by WP_055448144.1 or WP_055448145.1.
- C'-(3-Indolyl)-glycerol 3-phosphate + L-Serine -> Glyceraldehyde 3-phosphate + H2O + L-Tryptophan in the cytosol. Tryptophan synthase (indoleglycerol phosphate) (EC 4.2.1.20), encoded by WP_055448247.1 or (WP_055448143.1 and WP_055448247.1).
- C'-(3-Indolyl)-glycerol 3-phosphate -> Glyceraldehyde 3-phosphate + Indole in the cytosol. Tryptophan synthase (indoleglycerol phosphate) (EC 4.2.1.20), encoded by WP_055448247.1.
- Indole + L-Serine -> H2O + L-Tryptophan in the cytosol. Tryptophan synthase (indole) (EC 4.2.1.20), encoded by WP_055448143.1.
- 2-Oxoglutarate + L-Phenylalanine <-> L-Glutamate + Phenylpyruvate in the cytosol. Phenylalanine transaminase (EC 2.6.1.9), encoded by WP_055446759.1 or WP_055446788.1 or WP_055447063.1 or WP_055447461.1 or WP_083476300.1.
- 2-Oxoglutarate + L-Tyrosine <-> 3-(4-Hydroxyphenyl)pyruvate + L-Glutamate in the cytosol. Tyrosine transaminase (EC 2.6.1.1, 2.6.1.5, 2.6.1.57), encoded by WP_055446759.1 or WP_055446788.1 or WP_055447063.1 or WP_083476300.1.
- Coenzyme A + Phenylpyruvate + Ferredoxin (oxidized form 4:2) <-> CO2 + H+ + Phenylacetyl-CoA + Ferredoxin (reduced form 4:2) in the cytosol. Indolepyruvate ferredoxin oxidoreductase (phenylpyvurate), no gene assigned.
- Coenzyme A + Indolepyruvate + Ferredoxin (oxidized form 4:2) <-> CO2 + H+ + Ferredoxin (reduced form 4:2) + S-2-(indol-3-yl)acetyl-CoA in the cytosol. Indolepyruvate ferredoxin oxidoreductase, no gene assigned.
- Chorismate -> Prephenate in the cytosol. Chorismate mutase (EC 5.4.99.5), encoded by WP_055448018.1 or WP_055448021.1.
- Nicotinamide adenine dinucleotide + Prephenate -> 3-(4-Hydroxyphenyl)pyruvate + CO2 + Nicotinamide adenine dinucleotide - reduced in the cytosol. Prephenate dehydrogenase (EC 1.3.1.12), encoded by WP_055448020.1.
- H+ + Prephenate -> CO2 + H2O + Phenylpyruvate in the cytosol. Prephenate dehydratase (EC 4.2.1.91), encoded by WP_055448018.1.
- H+ + Indolepyruvate <-> CO2 + Indole 3 acetaldehyde in the cytosol. Indole 3 pyruvate decarboxylase (EC 4.1.1.74), no gene assigned.

Genes: WP_055448146.1, WP_055448148.1, WP_055448147.1, WP_055448018.1, WP_055448021.1, WP_055446049.1, WP_055445874.1, WP_055448632.1, WP_055446207.1, WP_055448144.1, WP_055448145.1, WP_055446759.1, WP_055446788.1, WP_055447063.1, WP_055447461.1, WP_083476300.1, WP_055448020.1, WP_055448028.1, WP_055448947.1, WP_055448247.1, WP_055448143.1